RNA biosynthesis > DNA-dependent RNA polymerase complexes > RNA polymerase IV complex
Glycine max, MapMan bin assignment (MapMan store resource 533)

Identifier: 15.1.4
Parent bin: RNA biosynthesis > DNA-dependent RNA polymerase complexes
Child terms with annotated genes: RNA biosynthesis > DNA-dependent RNA polymerase complexes > RNA polymerase IV complex > subunit NRPD1 (2); RNA biosynthesis > DNA-dependent RNA polymerase complexes > RNA polymerase IV complex > subunit NRPD2 (2); RNA biosynthesis > DNA-dependent RNA polymerase complexes > RNA polymerase IV complex > subunit NRPD3 (2); RNA biosynthesis > DNA-dependent RNA polymerase complexes > RNA polymerase IV complex > subunit NRPD4 (2); RNA biosynthesis > DNA-dependent RNA polymerase complexes > RNA polymerase IV complex > subunit NRPD5 (2); RNA biosynthesis > DNA-dependent RNA polymerase complexes > RNA polymerase IV complex > subunit NRPD7 (1); RNA biosynthesis > DNA-dependent RNA polymerase complexes > RNA polymerase IV complex > subunit NRPD9 (3); RNA biosynthesis > DNA-dependent RNA polymerase complexes > RNA polymerase IV complex > subunit NRPD11 (3)

RNA biosynthesis > DNA-dependent RNA polymerase complexes > RNA polymerase IV complex > subunit NRPD1 (2):
- LOC100810483 (DNA-directed RNA polymerase IV subunit 1)
- LOC100796185 (DNA-directed RNA polymerase IV subunit 1)

RNA biosynthesis > DNA-dependent RNA polymerase complexes > RNA polymerase IV complex > subunit NRPD2 (2):
LOC100779425, LOC100815934

RNA biosynthesis > DNA-dependent RNA polymerase complexes > RNA polymerase IV complex > subunit NRPD3 (2):
LOC100779047, LOC100792565

RNA biosynthesis > DNA-dependent RNA polymerase complexes > RNA polymerase IV complex > subunit NRPD4 (2):
- LOC100775535 (DNA-directed RNA polymerases IV and V subunit 4)
- LOC100809792 (DNA-directed RNA polymerases IV and V subunit 4)

RNA biosynthesis > DNA-dependent RNA polymerase complexes > RNA polymerase IV complex > subunit NRPD5 (2):
LOC100306098, LOC100499667

RNA biosynthesis > DNA-dependent RNA polymerase complexes > RNA polymerase IV complex > subunit NRPD7 (1):
- LOC100527862 (uncharacterized LOC100527862)

RNA biosynthesis > DNA-dependent RNA polymerase complexes > RNA polymerase IV complex > subunit NRPD9 (3):
LOC100305979, LOC100802125, LOC100806190

RNA biosynthesis > DNA-dependent RNA polymerase complexes > RNA polymerase IV complex > subunit NRPD11 (3):
- LOC100527865 (DNA-directed RNA polymerases II, IV and V subunit 11)
- glyma.06g198400
- LOC100784219 (DNA-directed RNA polymerase II subunit RPB11-like)
